Glutathione metabolism in Pseudooceanicola albus

Class: Sulfur metabolism. Proteins placed by automatic annotation (unreviewed entries).

Member: glutathione gamma-glutamate hydrolase (EC 3.4.19.13); gamma-glutamyltransferase (EC 2.3.2.2). Genes: ggt (GR170_16840, A0A6L7G630)
  glutathione + H2O = L-cysteinylglycine + L-glutamate [RHEA:28807]
  an N-terminal (5-L-glutamyl)-[peptide] + an alpha-amino acid = 5-L-glutamyl amino acid + an N-terminal L-alpha-aminoacyl-[peptide] [RHEA:23904]
  an S-substituted glutathione + H2O = an S-substituted L-cysteinylglycine + L-glutamate [RHEA:59468]
